# Notch signaling pathway - Eriocheir sinensis (Chinese mitten crab)
KEGG pathway esn04330
Organism: Eriocheir sinensis (Chinese mitten crab) (Eukaryotes > Animals > other Arthropods > Crustaceans)
Projected from a reference pathway through KEGG orthologs, so not all of it need apply to this organism.
Class: Environmental Information Processing > Signal transduction

Interactions and regulation (reference wiring, genes placed by orthology):
* Key: -> activation, -| inhibition, => induced expression, =| repressed expression, --- binding, -+- dissociation, ..> indirect effect, -/- lost interaction, ... state change.
* 127008863 [FNG] -> N (inhibition)
* N is linked to 127008702 [RBPSUH] via Notch intracellular domain
* 127008702 [RBPSUH] => 126996690 [HES1]; Hey; 126997707 [NRARP]
* 127008702 [RBPSUH] --- Bx42
* 126997060 [DLL] -> N
* 126980186 [JAG1] -> N (inhibition)
* Tace -> N
* numb -| N
* the complex of aph-1 + Psn + pen-2 + Nct -> N
* nej/Gcn5 -> 127008702 [RBPSUH]
* dsh -| N
* the complex of HDAC1 + CtBP -| 127008702 [RBPSUH]
* 126996690 [HES1] -| 127008702 [RBPSUH]
* the complex of HDAC1 + gro -| 127008702 [RBPSUH]
* HDAC1 -| 127008702 [RBPSUH]
* 126997707 [NRARP] -| 127008702 [RBPSUH]

Genes:
* 126997060: delta-like protein 1 [K06051]
* 126980186: protein jagged-2-like [K06052]
* 127008863: fringe glycosyltransferase-like [K05948; EC 2.4.1.222]
* N (126990811): neurogenic locus Notch protein-like isoform X1 [K02599]
* 127008702: recombining binding protein suppressor of hairless-like isoform X1 [K06053]
* 126996690: transcription factor HES-4-B-like [K06054]
* Hey (126999606): hairy/enhancer-of-split related with YRPW motif protein-like [K09091]
* 126997707: cortactin-binding protein 2-like [K26480]
* dsh (127000371): segment polarity protein dishevelled homolog DVL-3-like isoform X1 [K02353]
* numb (126997979): protein numb-like isoform X1 [K06057]
* Tace (126996497): ADAM 17-like protease isoform X1 [K06059; EC 3.4.24.86]
* Psn (127006574): presenilin-2-like isoform X1 [K04505; EC 3.4.23.-]
* pen-2 (127006289): gamma-secretase subunit pen-2-like [K06170]
* Nct (126981030): nicastrin-like [K06171]
* aph-1 (126987012): gamma-secretase subunit Aph-1-like isoform X1 [K06172]
* nej (126999854): CREB-binding protein-like isoform X1 [K04498; EC 2.3.1.48]
* Gcn5 (126983000): histone acetyltransferase KAT2A-like isoform X1 [K06062; EC 2.3.1.48]
* Bx42 (127004351): puff-specific protein Bx42-like isoform X1 [K06063]
* CtBP (126982330): C-terminal-binding protein-like isoform X1 [K04496; EC 1.1.1.428]
* gro (126988526): protein groucho-like isoform X1 [K04497]
* HDAC1 (127006440): probable histone deacetylase 1-B [K06067; EC 3.5.1.98]
